# Chromatin organisation > nucleosome remodeling > ISWI chromatin remodeling complexes > ISWI-CDM complex > component MSI3

Organism: Utricularia gibba
Source: MapMan bin assignment (PLAZA 5.0)

Genes assigned to this bin (1):
- unitig_0.g39

Identifier: 12.4.2.2.2
Parent bin: Chromatin organisation > nucleosome remodeling > ISWI chromatin remodeling complexes > ISWI-CDM complex
